One subsystem of EMBL GEMs Pseudonocardia asaccharolytica DSM 44247 NBRC 16224, a genome-scale metabolic model of Pseudonocardia asaccharolytica DSM 44247 NBRC 16224: 86 reactions and 19 genes.
The model file names no subsystems; reactions are grouped by the subsystem or pathway that their identifiers have in BiGG, VMH, KEGG or MetaCyc, so a group may be only a fragment of its pathway.

1. Diacylglycerol kinase (n-C12:0)
   1,2-Diacyl-sn-glycerol (didodecanoyl, n-C12:0) + ATP → ADP + H+ + 1,2-didodecanoyl-sn-glycerol 3-phosphate  (cytosol)
   Genes: WP_028929514.1

2. CDP-diacylglycerol synthetase (n-C12:0), EC 2.7.7.41
   CTP + H+ + 1,2-didodecanoyl-sn-glycerol 3-phosphate → CDP-1,2-didodecanoylglycerol + Diphosphate  (cytosol)
   Genes: WP_051232087.1

3. CDP-Diacylglycerol pyrophostatase (n-C12:0), EC 3.6.1.26
   CDP-1,2-didodecanoylglycerol + H2O → CMP + 2 H+ + 1,2-didodecanoyl-sn-glycerol 3-phosphate  (cytosol)

4. Diacylglycerol kinase (n-C16:0), EC 2.7.1.107
   1,2-Diacyl-sn-glycerol (dihexadecanoyl, n-C16:0) + ATP → ADP + H+ + 1,2-dihexadecanoyl-sn-glycerol 3-phosphate  (cytosol)
   Genes: WP_028929068.1 or WP_028929514.1

5. CDP-diacylglycerol synthetase (n-C16:0), EC 2.7.7.41
   CTP + H+ + 1,2-dihexadecanoyl-sn-glycerol 3-phosphate → CDP-1,2-dihexadecanoylglycerol + Diphosphate  (cytosol)
   Genes: WP_028928407.1 or WP_051232087.1

6. CDPPT160
   CDP-1,2-dihexadecanoylglycerol + Myo-Inositol → CMP + H+ + Phosphatidyl 1D myo inositol  (cytosol)
   Genes: WP_028930982.1

7. Phosphatidylglycerol synthase (n-C16:0), EC 2.7.8.5
   CDP-1,2-dihexadecanoylglycerol + Glycerol 3-phosphate → CMP + H+ + Phosphatidylglycerophosphate (dihexadecanoyl, n-C16:0)  (cytosol)
   Genes: WP_028928483.1 or WP_084796283.1

8. Phosphatidylserine syntase (n-C16:0), EC 2.7.8.8
   CDP-1,2-dihexadecanoylglycerol + L-Serine → CMP + H+ + Phosphatidylserine (dihexadecanoyl, n-C16:0)  (cytosol)
   Genes: WP_028929629.1

9. Phosphatidylserine decarboxylase (n-C16:0), EC 4.1.1.65
   H+ + Phosphatidylserine (dihexadecanoyl, n-C16:0) → CO2 + Phosphatidylethanolamine (dihexadecanoyl, n-C16:0)  (cytosol)
   Genes: WP_051232579.1

10. Diacylglycerol kinase (n-C18:1)
   1,2-Diacyl-sn-glycerol (dioctadec-11-enoyl, n-C18:1) + ATP → ADP + H+ + 1,2-dioctadec-11-enoyl-sn-glycerol 3-phosphate  (cytosol)
   Genes: WP_028929514.1

11. CDP-diacylglycerol synthetase (n-C18:1), EC 2.7.7.41
   CTP + H+ + 1,2-dioctadec-11-enoyl-sn-glycerol 3-phosphate → CDP-1,2-dioctadec-11-enoylglycerol + Diphosphate  (cytosol)
   Genes: WP_051232087.1

12. Phosphatidylglycerol synthase (n-C18:1), EC 2.7.8.5
   CDP-1,2-dioctadec-11-enoylglycerol + Glycerol 3-phosphate → CMP + H+ + Phosphatidylglycerophosphate (dioctadec-11-enoyl, n-C18:1)  (cytosol)

13. Lysophospholipase L2 (2-acylglycerophosphotidate, n-C12:0), EC 3.1.1.5
   2-dodecanoyl-sn-glycerol 3-phosphate + H2O → Dodecanoate (n-C12:0) + Glycerol 3-phosphate + 2 H+  (cytosol)

14. 2-acyl-glycerophospho-ethanolamine acyltransferase (n-C12:0)
   2-Acyl-sn-glycero-3-phosphoethanolamine (n-C12:0) + ATP + Dodecanoate (n-C12:0) → AMP + Phosphatidylethanolamine (didodecanoyl, n-C12:0) + Diphosphate  (cytosol)
   Genes: WP_028929072.1

15. 2-acyl-glycerophospho-glycerol acyltransferase (n-C12:0)
   2-Acyl-sn-glycero-3-phosphoglycerol (n-C12:0) + ATP + Dodecanoate (n-C12:0) → AMP + Phosphatidylglycerol (didodecanoyl, n-C12:0) + Diphosphate  (cytosol)
   Genes: WP_028929072.1

16. Glycerol-3-phosphate acyltransferase (C12:0), EC 2.3.1.15
   Dodecanoyl-ACP (n-C12:0ACP) + Glycerol 3-phosphate → 1-dodecanoyl-sn-glycerol 3-phosphate + Acyl carrier protein  (cytosol)

17. 1-tetradecanoyl-sn-glycerol 3-phosphate O-acyltransferase (n-C12:0), EC 2.3.1.51
   1-dodecanoyl-sn-glycerol 3-phosphate + Dodecanoyl-ACP (n-C12:0ACP) → Acyl carrier protein + 1,2-didodecanoyl-sn-glycerol 3-phosphate  (cytosol)
   Genes: WP_037057696.1

18. Glycerol-3-phosphate acyltransferase (C14:0), EC 2.3.1.15
   Glycerol 3-phosphate + Myristoyl-ACP (n-C14:0ACP) → 1-tetradecanoyl-sn-glycerol 3-phosphate + Acyl carrier protein  (cytosol)

19. 1-tetradecanoyl-sn-glycerol 3-phosphate O-acyltransferase (n-C14:0), EC 2.3.1.51
   1-tetradecanoyl-sn-glycerol 3-phosphate + Myristoyl-ACP (n-C14:0ACP) → Acyl carrier protein + 1,2-ditetradecanoyl-sn-glycerol 3-phosphate  (cytosol)
   Genes: WP_037057696.1

20. CDP-diacylglycerol synthetase (n-C14:0), EC 2.7.7.41
   CTP + H+ + 1,2-ditetradecanoyl-sn-glycerol 3-phosphate → CDP-1,2-ditetradecanoylglycerol + Diphosphate  (cytosol)
   Genes: WP_051232087.1

21. CDP-Diacylglycerol pyrophostatase (n-C14:0), EC 3.6.1.26
   CDP-1,2-ditetradecanoylglycerol + H2O → CMP + 2 H+ + 1,2-ditetradecanoyl-sn-glycerol 3-phosphate  (cytosol)

22. Phosphatidate phosphatase (n-C14:0)
   H2O + 1,2-ditetradecanoyl-sn-glycerol 3-phosphate → 1,2-Diacyl-sn-glycerol (ditetradecanoyl, n-C14:0) + Phosphate  (cytosol)

23. Diacylglycerol kinase (n-C14:0)
   1,2-Diacyl-sn-glycerol (ditetradecanoyl, n-C14:0) + ATP → ADP + H+ + 1,2-ditetradecanoyl-sn-glycerol 3-phosphate  (cytosol)
   Genes: WP_028929514.1

24. Glycerol-3-phosphate acyltransferase (C14:1), EC 2.3.1.15
   Glycerol 3-phosphate + Cis-tetradec-7-enoyl-[acyl-carrier protein] (n-C14:1) → 1-tetradec-7-enoyl-sn-glycerol 3-phosphate + Acyl carrier protein  (cytosol)

25. 1-tetradec-7-enoyl-sn-glycerol 3-phosphate O-acyltransferase (n-C14:1), EC 2.3.1.51
   1-tetradec-7-enoyl-sn-glycerol 3-phosphate + Cis-tetradec-7-enoyl-[acyl-carrier protein] (n-C14:1) → Acyl carrier protein + 1,2-ditetradec-7-enoyl-sn-glycerol 3-phosphate  (cytosol)
   Genes: WP_037057696.1

26. Glycerol-3-phosphate acyltransferase (C16:0), EC 2.3.1.15
   Glycerol 3-phosphate + Palmitoyl-ACP (n-C16:0ACP) → 1-hexadecanoyl-sn-glycerol 3-phosphate + Acyl carrier protein  (cytosol)

27. 1-hexadecanoyl-sn-glycerol 3-phosphate O-acyltransferase (n-C16:0), EC 2.3.1.51
   1-hexadecanoyl-sn-glycerol 3-phosphate + Palmitoyl-ACP (n-C16:0ACP) → Acyl carrier protein + 1,2-dihexadecanoyl-sn-glycerol 3-phosphate  (cytosol)
   Genes: WP_028929390.1 or WP_028931833.1 or WP_037057696.1

28. Glycerol-3-phosphate acyltransferase (C16:1), EC 2.3.1.15
   Glycerol 3-phosphate + Cis-hexadec-9-enoyl-[acyl-carrier protein] (n-C16:1) → 1-hexadec-9-enoyl-sn-glycerol 3-phosphate + Acyl carrier protein  (cytosol)

29. 1-hexadec-7-enoyl-sn-glycerol 3-phosphate O-acyltransferase (n-C16:1), EC 2.3.1.51
   1-hexadec-9-enoyl-sn-glycerol 3-phosphate + Cis-hexadec-9-enoyl-[acyl-carrier protein] (n-C16:1) → Acyl carrier protein + 1,2-dihexadec-9-enoyl-sn-glycerol 3-phosphate  (cytosol)
   Genes: WP_028931833.1 or WP_037057696.1

30. Glycerol-3-phosphate acyltransferase (C18:0), EC 2.3.1.15
   Glycerol 3-phosphate + Octadecanoyl-ACP (n-C18:0ACP) → 1-octadecanoyl-sn-glycerol 3-phosphate + Acyl carrier protein  (cytosol)

31. 1-octadecanoyl-sn-glycerol 3-phosphate O-acyltransferase (n-C18:0), EC 2.3.1.51
   1-octadecanoyl-sn-glycerol 3-phosphate + Octadecanoyl-ACP (n-C18:0ACP) → Acyl carrier protein + 1,2-dioctadecanoyl-sn-glycerol 3-phosphate  (cytosol)
   Genes: WP_028931833.1 or WP_037057696.1

32. CDP-diacylglycerol synthetase (n-C18:0), EC 2.7.7.41
   CTP + H+ + 1,2-dioctadecanoyl-sn-glycerol 3-phosphate → CDP-1,2-dioctadecanoylglycerol + Diphosphate  (cytosol)
   Genes: WP_051232087.1

33. Phosphatidylserine syntase (n-C18:0), EC 2.7.8.8
   CDP-1,2-dioctadecanoylglycerol + L-Serine → CMP + H+ + Phosphatidylserine (dioctadecanoyl, n-C18:0)  (cytosol)
   Genes: WP_028929629.1

34. Phosphatidylserine decarboxylase (n-C18:0), EC 4.1.1.65
   H+ + Phosphatidylserine (dioctadecanoyl, n-C18:0) → CO2 + Phosphatidylethanolamine (dioctadecanoyl, n-C18:0)  (cytosol)
   Genes: WP_051232579.1

35. Glycerol-3-phosphate acyltransferase (C18:1), EC 2.3.1.15
   Glycerol 3-phosphate + Cis-octadec-11-enoyl-[acyl-carrier protein] (n-C18:1) → 1-octadec-11-enoyl-sn-glycerol 3-phosphate + Acyl carrier protein  (cytosol)

36. 1-octadec-7-enoyl-sn-glycerol 3-phosphate O-acyltransferase (n-C18:1), EC 2.3.1.51
   1-octadec-11-enoyl-sn-glycerol 3-phosphate + Cis-octadec-11-enoyl-[acyl-carrier protein] (n-C18:1) → Acyl carrier protein + 1,2-dioctadec-11-enoyl-sn-glycerol 3-phosphate  (cytosol)
   Genes: WP_028931833.1 or WP_037057696.1

37. Glycerol-3-phosphate dehydrogenase (NAD), EC 1.1.1.94
   Glycerol 3-phosphate + NAD+ ⇌ Dihydroxyacetone phosphate + H+ + NADH  (cytosol)
   Genes: WP_028931190.1 or WP_037057163.1 or WP_084796069.1

38. Lysophospholipase L2 (2-acylglycerophosphotidate, n-C14:0), EC 3.1.1.5
   2-tetradecanoyl-sn-glycerol 3-phosphate + H2O → Glycerol 3-phosphate + 2 H+ + Tetradecanoate (n-C14:0)  (cytosol)

39. 2-acyl-glycerophospho-ethanolamine acyltransferase (n-C14:0)
   2-Acyl-sn-glycero-3-phosphoethanolamine (n-C14:0) + ATP + Tetradecanoate (n-C14:0) → AMP + Phosphatidylethanolamine (ditetradecanoyl, n-C14:0) + Diphosphate  (cytosol)
   Genes: WP_028929072.1

40. 2-acyl-glycerophospho-glycerol acyltransferase (n-C14:0)
   2-Acyl-sn-glycero-3-phosphoglycerol (n-C14:0) + ATP + Tetradecanoate (n-C14:0) → AMP + Phosphatidylglycerol (ditetradecanoyl, n-C14:0) + Diphosphate  (cytosol)
   Genes: WP_028929072.1

41. Lysophospholipase L2 (2-acylglycerophosphotidate, n-C14:1), EC 3.1.1.5
   2-tetradec-7-enoyl-sn-glycerol 3-phosphate + H2O → Glycerol 3-phosphate + 2 H+ + Tetradecenoate (n-C14:1)  (cytosol)

42. 2-acyl-glycerophospho-ethanolamine acyltransferase (n-C14:1)
   2-Acyl-sn-glycero-3-phosphoethanolamine (n-C14:1) + ATP + Tetradecenoate (n-C14:1) → AMP + Phosphatidylethanolamine (ditetradec-7-enoyl, n-C14:1) + Diphosphate  (cytosol)
   Genes: WP_028929072.1

43. 2-acyl-glycerophospho-glycerol acyltransferase (n-C14:1)
   2-Acyl-sn-glycero-3-phosphoglycerol (n-C14:1) + ATP + Tetradecenoate (n-C14:1) → AMP + Phosphatidylglycerol (ditetradec-7-enoyl, n-C14:1) + Diphosphate  (cytosol)
   Genes: WP_028929072.1

44. Lysophospholipase L2 (2-acylglycerophosphotidate, n-C16:1)
   2-hexadec-9-enoyl-sn-glycerol 3-phosphate + H2O → Glycerol 3-phosphate + 2 H+ + Hexadecenoate (n-C16:1)  (cytosol)

45. 2-acyl-glycerophospho-ethanolamine acyltransferase (n-C16:1)
   2-Acyl-sn-glycero-3-phosphoethanolamine (n-C16:1) + ATP + Hexadecenoate (n-C16:1) → AMP + Phosphatidylethanolamine (dihexadec-9enoyl, n-C16:1) + Diphosphate  (cytosol)
   Genes: WP_028929072.1

46. 2-acyl-glycerophospho-glycerol acyltransferase (n-C16:1)
   2-Acyl-sn-glycero-3-phosphoglycerol (n-C16:1) + ATP + Hexadecenoate (n-C16:1) → AMP + Phosphatidylglycerol (dihexadec-9-enoyl, n-C16:1) + Diphosphate  (cytosol)
   Genes: WP_028929072.1

47. Lysophospholipase L2 (2-acylglycerophosphoethanolamine, n-C16:0), EC 3.1.1.5
   2-Acyl-sn-glycero-3-phosphoethanolamine (n-C16:0) + H2O → Sn-Glycero-3-phosphoethanolamine + H+ + Hexadecanoate (n-C16:0)  (cytosol)
   Genes: WP_028930899.1

48. Glycerophosphodiester phosphodiesterase (Glycerophosphoethanolamine), EC 3.1.4.46
   Sn-Glycero-3-phosphoethanolamine + H2O → Ethanolamine + Glycerol 3-phosphate + H+  (cytosol)
   Genes: WP_028931909.1 or WP_084796262.1

49. 2-acyl-glycerophospho-ethanolamine acyltransferase (n-C16:0), EC 2.3.1.40
   2-Acyl-sn-glycero-3-phosphoethanolamine (n-C16:0) + ATP + Hexadecanoate (n-C16:0) → AMP + Phosphatidylethanolamine (dihexadecanoyl, n-C16:0) + Diphosphate  (cytosol)
   Genes: WP_028929072.1

50. 2-acyl-glycerophospho-glycerol acyltransferase (n-C16:0)
   2-Acyl-sn-glycero-3-phosphoglycerol (n-C16:0) + ATP + Hexadecanoate (n-C16:0) → AMP + Phosphatidylglycerol (dihexadecanoyl, n-C16:0) + Diphosphate  (cytosol)
   Genes: WP_028929072.1

51. Lysophospholipase L2 (2-acylglycerophosphoethanolamine, n-C18:0), EC 3.1.1.5
   2-Acyl-sn-glycero-3-phosphoethanolamine (n-C18:0) + H2O → Sn-Glycero-3-phosphoethanolamine + H+ + Octadecanoate (n-C18:0)  (cytosol)
   Genes: WP_028930899.1

52. 2-acyl-glycerophospho-ethanolamine acyltransferase (n-C18:0), EC 2.3.1.40
   2-Acyl-sn-glycero-3-phosphoethanolamine (n-C18:0) + ATP + Octadecanoate (n-C18:0) → AMP + Phosphatidylethanolamine (dioctadecanoyl, n-C18:0) + Diphosphate  (cytosol)
   Genes: WP_028929072.1

53. 2-acyl-glycerophospho-glycerol acyltransferase (n-C18:0)
   2-Acyl-sn-glycero-3-phosphoglycerol (n-C18:0) + ATP + Octadecanoate (n-C18:0) → AMP + Phosphatidylglycerol (dioctadecanoyl, n-C18:0) + Diphosphate  (cytosol)
   Genes: WP_028929072.1

54. Lysophospholipase L2 (2-acylglycerophosphoglycerol, n-C18:1)
   2-Acyl-sn-glycero-3-phosphoglycerol (n-C18:1) + H2O → Glycerophosphoglycerol + H+ + Octadecenoate (n-C18:1)  (cytosol)

55. Glycerophosphodiester phosphodiesterase (Glycerophosphoglycerol), EC 3.1.4.46
   Glycerophosphoglycerol + H2O → Glycerol + Glycerol 3-phosphate + H+  (cytosol)

56. 2-acyl-glycerophospho-ethanolamine acyltransferase (n-C18:1)
   2-Acyl-sn-glycero-3-phosphoethanolamine (n-C18:1) + ATP + Octadecenoate (n-C18:1) → AMP + Phosphatidylethanolamine (dioctadec-11-enoyl, n-C18:1) + Diphosphate  (cytosol)
   Genes: WP_028929072.1

57. 2-acyl-glycerophospho-glycerol acyltransferase (n-C18:1)
   2-Acyl-sn-glycero-3-phosphoglycerol (n-C18:1) + ATP + Octadecenoate (n-C18:1) → AMP + Phosphatidylglycerol (dioctadec-11-enoyl, n-C18:1) + Diphosphate  (cytosol)
   Genes: WP_028929072.1

58. Phosphatidate phosphatase (periplasmic, n-C12:0)
   H2O + 1,2-didodecanoyl-sn-glycerol 3-phosphate → 1,2-Diacyl-sn-glycerol (didodecanoyl, n-C12:0) + Phosphate  (periplasm)

59. Phosphatidate phosphatase (periplasmic, n-C18:1)
   H2O + 1,2-dioctadec-11-enoyl-sn-glycerol 3-phosphate → 1,2-Diacyl-sn-glycerol (dioctadec-11-enoyl, n-C18:1) + Phosphate  (periplasm)

60. Phosphatidylglycerol phosphate phosphatase (periplasm, n-C16:0), EC 3.1.3.27
   H2O + Phosphatidylglycerophosphate (dihexadecanoyl, n-C16:0) → Phosphatidylglycerol (dihexadecanoyl, n-C16:0) + Phosphate  (periplasm)

61. Cardiolipin synthase (periplasmic, n-C16:0)
   2 Phosphatidylglycerol (dihexadecanoyl, n-C16:0) ⇌ Cardiolipin (tetrahexadecanoyl, n-C16:0) + Glycerol  (periplasm)

62. Cardiolipin hydrolase (periplasm, n-C16:0)
   Cardiolipin (tetrahexadecanoyl, n-C16:0) + H2O → H+ + 1,2-dihexadecanoyl-sn-glycerol 3-phosphate + Phosphatidylglycerol (dihexadecanoyl, n-C16:0)  (periplasm)

63. Phosphatidate phosphatase (periplasmic, n-C16:0), EC 3.1.3.4
   H2O + 1,2-dihexadecanoyl-sn-glycerol 3-phosphate → 1,2-Diacyl-sn-glycerol (dihexadecanoyl, n-C16:0) + Phosphate  (periplasm)

64. Phospholipase A1 (phosphatidylglycerol, n-C16:0) (periplasm)
   H2O + Phosphatidylglycerol (dihexadecanoyl, n-C16:0) → 2-Acyl-sn-glycero-3-phosphoglycerol (n-C16:0) + H+ + Hexadecanoate (n-C16:0)  (periplasm)

65. Phosphatidylglycerol phosphate phosphatase (periplasm, n-C18:1), EC 3.1.3.27
   H2O + Phosphatidylglycerophosphate (dioctadec-11-enoyl, n-C18:1) → Phosphatidylglycerol (dioctadec-11-enoyl, n-C18:1) + Phosphate  (periplasm)

66. Phospholipase A1 (phosphatidylglycerol, n-C18:1) (periplasm)
   H2O + Phosphatidylglycerol (dioctadec-11-enoyl, n-C18:1) → 2-Acyl-sn-glycero-3-phosphoglycerol (n-C18:1) + H+ + Octadecenoate (n-C18:1)  (periplasm)

67. Phospholipase A1 (phosphatidate, n-C12:0) (periplasm), EC 3.1.1.32
   H2O + 1,2-didodecanoyl-sn-glycerol 3-phosphate → 2-dodecanoyl-sn-glycerol 3-phosphate + Dodecanoate (n-C12:0)  (periplasm)

68. Phospholipase A1 (phosphatidate, n-C14:0) (periplasm), EC 3.1.1.32
   H2O + 1,2-ditetradecanoyl-sn-glycerol 3-phosphate → 2-tetradecanoyl-sn-glycerol 3-phosphate + Tetradecanoate (n-C14:0)  (periplasm)

69. Phospholipase A1 (phosphatidate, n-C14:1) (periplasm), EC 3.1.1.32
   H2O + 1,2-ditetradec-7-enoyl-sn-glycerol 3-phosphate → 2-tetradec-7-enoyl-sn-glycerol 3-phosphate + Tetradecenoate (n-C14:1)  (periplasm)

70. Phospholipase A1 (phosphatidate, n-C16:1) (periplasm)
   H2O + 1,2-dihexadec-9-enoyl-sn-glycerol 3-phosphate → 2-hexadec-9-enoyl-sn-glycerol 3-phosphate + Hexadecenoate (n-C16:1)  (periplasm)

71. Phospholipase A1 (phosphatidylethanolamine, n-C12:0) (periplasm)
   H2O + Phosphatidylethanolamine (didodecanoyl, n-C12:0) → 2-Acyl-sn-glycero-3-phosphoethanolamine (n-C12:0) + Dodecanoate (n-C12:0) + H+  (periplasm)

72. Phospholipase A1 (phosphatidylethanolamine, n-C14:0) (periplasm)
   H2O + Phosphatidylethanolamine (ditetradecanoyl, n-C14:0) → 2-Acyl-sn-glycero-3-phosphoethanolamine (n-C14:0) + H+ + Tetradecanoate (n-C14:0)  (periplasm)

73. Phospholipase A1 (phosphatidylethanolamine, n-C14:1) (periplasm)
   H2O + Phosphatidylethanolamine (ditetradec-7-enoyl, n-C14:1) → 2-Acyl-sn-glycero-3-phosphoethanolamine (n-C14:1) + H+ + Tetradecenoate (n-C14:1)  (periplasm)

74. Phospholipase A1 (phosphatidylethanolamine, n-C16:0) (periplasm), EC 3.1.1.32
   H2O + Phosphatidylethanolamine (dihexadecanoyl, n-C16:0) → 2-Acyl-sn-glycero-3-phosphoethanolamine (n-C16:0) + H+ + Hexadecanoate (n-C16:0)  (periplasm)

75. Phospholipase A1 (phosphatidylethanolamine, n-C16:1) (periplasm)
   H2O + Phosphatidylethanolamine (dihexadec-9enoyl, n-C16:1) → 2-Acyl-sn-glycero-3-phosphoethanolamine (n-C16:1) + H+ + Hexadecenoate (n-C16:1)  (periplasm)

76. Phospholipase A1 (phosphatidylethanolamine, n-C18:0) (periplasm), EC 3.1.1.32
   H2O + Phosphatidylethanolamine (dioctadecanoyl, n-C18:0) → 2-Acyl-sn-glycero-3-phosphoethanolamine (n-C18:0) + H+ + Octadecanoate (n-C18:0)  (periplasm)

77. Phospholipase A1 (phosphatidylethanolamine, n-C18:1) (periplasm)
   H2O + Phosphatidylethanolamine (dioctadec-11-enoyl, n-C18:1) → 2-Acyl-sn-glycero-3-phosphoethanolamine (n-C18:1) + H+ + Octadecenoate (n-C18:1)  (periplasm)

78. Phospholipase A1 (phosphatidylglycerol, n-C12:0) (periplasm)
   H2O + Phosphatidylglycerol (didodecanoyl, n-C12:0) → 2-Acyl-sn-glycero-3-phosphoglycerol (n-C12:0) + Dodecanoate (n-C12:0) + H+  (periplasm)

79. Phospholipase A1 (phosphatidylglycerol, n-C14:0) (periplasm)
   H2O + Phosphatidylglycerol (ditetradecanoyl, n-C14:0) → 2-Acyl-sn-glycero-3-phosphoglycerol (n-C14:0) + H+ + Tetradecanoate (n-C14:0)  (periplasm)

80. Phospholipase A1 (phosphatidylglycerol, n-C14:1) (periplasm)
   H2O + Phosphatidylglycerol (ditetradec-7-enoyl, n-C14:1) → 2-Acyl-sn-glycero-3-phosphoglycerol (n-C14:1) + H+ + Tetradecenoate (n-C14:1)  (periplasm)

81. Phospholipase A1 (phosphatidylglycerol, n-C16:1) (periplasm)
   H2O + Phosphatidylglycerol (dihexadec-9-enoyl, n-C16:1) → 2-Acyl-sn-glycero-3-phosphoglycerol (n-C16:1) + H+ + Hexadecenoate (n-C16:1)  (periplasm)

82. Phospholipase A1 (phosphatidylglycerol, n-C18:0) (periplasm)
   H2O + Phosphatidylglycerol (dioctadecanoyl, n-C18:0) → 2-Acyl-sn-glycero-3-phosphoglycerol (n-C18:0) + H+ + Octadecanoate (n-C18:0)  (periplasm)

83. CDP-Diacylglycerol pyrophostatase (C16:0, C19:0)
   H2O + Cdp diacylglycerol (C16:0, C19:0) → CMP + 2 H+ + 1,2-sn-glycerol 3-phosphate  (cytosol)

84. CDP-diacylglycerol synthetase (C16:0, C19:0)
   CTP + H+ + 1,2-sn-glycerol 3-phosphate → Diphosphate + Cdp diacylglycerol (C16:0, C19:0)  (cytosol)
   Genes: WP_028928407.1

85. CDAPPA190
   H2O + Cdp diacylglycerol (C19:0, C19:0) → CMP + 2 H+ + 1,2-sn-glycerol 3-phosphate  (cytosol)

86. DASYN190190
   CTP + H+ + 1,2-sn-glycerol 3-phosphate → Diphosphate + Cdp diacylglycerol (C19:0, C19:0)  (cytosol)
   Genes: WP_028928407.1

Subsystem: Glycerophospholipid metabolism